Type II secretion/Type IV pili in Phytohabitans flavus NBRC 107702

Genome GCF_011764545.1 (Actinomycetota); 2 of 27 orthologous groups present.

- GspO, Type II secretion system/type IV prepilin peptidase GspO/PulO/PilD (COG1989): Pflav_RS24625 (WP_173038556.1, 244 aa), Pflav_RS34115 (WP_173040855.1, 238 aa)
- PilF, Type IV pilus assembly pilotin PilF, contains TPR repeats (COG3063): Pflav_RS25575 (WP_173038848.1, 882 aa)
Not found in this genome: EpsS (COG6003), FimT (COG4970), GspC (COG3031), GspD (COG1450), GspE (COG2804), GspF (COG1459), GspL (COG4972), GspM (COG3166), GspN (COG6001), GspO (COG2165), GspS (COG6002), ComE (COG4796), PulJ (COG4795), PilO (COG3167), FimV (COG3170), PilA (COG4969), PilE (COG4968), PilJ (COG6004), PilT (COG2805), PilV (COG4967), PilW (COG4966), PilX (COG4726), PilY1 (COG3419), PilX2 (COG6006), PilY2 (COG6005)
